Pathway: Phenylalanine, tyrosine and tryptophan biosynthesis - Trichothermofontia sichuanensis
KEGG pathway tsz00400
Organism: Trichothermofontia sichuanensis (Prokaryotes > Bacteria > Cyanobacteriota > Trichothermofontia)
Genes are placed on KEGG's reference pathway by orthology. The organism may not use every step.
Class: Metabolism > Amino acid metabolism

Tryptophan biosynthesis, chorismate => tryptophan (module M00023, complete in this genome):
1) Chorismate => Anthranilate. Chorismate + Ammonia <=> Anthranilate + Pyruvate + H2O (R00985, EC 4.1.3.27). Catalysed by anthranilate synthase component I: OOK60_04575; anthranilate synthase component II: OOK60_13170. Alternatively: Chorismate + L-Glutamine <=> Anthranilate + Pyruvate + L-Glutamate (R00986, EC 4.1.3.27). Catalysed by anthranilate synthase component I: OOK60_04575; anthranilate synthase component II: OOK60_13170.
2) Anthranilate <=> N-(5-Phospho-D-ribosyl)anthranilate. N-(5-Phospho-D-ribosyl)anthranilate + Diphosphate <=> Anthranilate + 5-Phospho-alpha-D-ribose 1-diphosphate (R01073, EC 2.4.2.18). Catalysed by anthranilate phosphoribosyltransferase: trpD (OOK60_09535), trpD (OOK60_11795).
3) N-(5-Phospho-D-ribosyl)anthranilate <=> 1-(2-Carboxyphenylamino)-1-deoxy-D-ribulose 5-phosphate (R03509, EC 5.3.1.24). Catalysed by phosphoribosylanthranilate isomerase: OOK60_03800.
4) 1-(2-Carboxyphenylamino)-1-deoxy-D-ribulose 5-phosphate <=> Indoleglycerol phosphate. 1-(2-Carboxyphenylamino)-1-deoxy-D-ribulose 5-phosphate <=> Indoleglycerol phosphate + CO2 + H2O (R03508, EC 4.1.1.48). Catalysed by indole-3-glycerol phosphate synthase: trpC (OOK60_17150).
5) Indoleglycerol phosphate <=> L-Tryptophan. L-Serine + Indoleglycerol phosphate <=> L-Tryptophan + D-Glyceraldehyde 3-phosphate + H2O (R02722, EC 4.2.1.20). Catalysed by tryptophan synthase alpha chain: trpA (OOK60_17270); tryptophan synthase beta chain: trpB (OOK60_08325).

Shikimate pathway, phosphoenolpyruvate + erythrose-4P => chorismate (module M00022, partly present):
1) Phosphoenolpyruvate + D-Erythrose 4-phosphate => 2-Dehydro-3-deoxy-D-arabino-heptonate 7-phosphate. Phosphoenolpyruvate + D-Erythrose 4-phosphate + H2O <=> 2-Dehydro-3-deoxy-D-arabino-heptonate 7-phosphate + Orthophosphate (R01826, EC 2.5.1.54). Catalysed by 3-deoxy-7-phosphoheptulonate synthase: OOK60_12155; 3-deoxy-7-phosphoheptulonate synthase: aroF (OOK60_13630).
2) 2-Dehydro-3-deoxy-D-arabino-heptonate 7-phosphate => 3-Dehydroquinate. 2-Dehydro-3-deoxy-D-arabino-heptonate 7-phosphate <=> 3-Dehydroquinate + Orthophosphate (R03083, EC 4.2.3.4). Catalysed by 3-dehydroquinate synthase: aroB (OOK60_18335).
3) 3-Dehydroquinate <=> 3-Dehydroshikimate. 3-Dehydroquinate <=> 3-Dehydroshikimate + H2O (R03084, EC 4.2.1.10). Catalysed by 3-dehydroquinate dehydratase II: aroQ (OOK60_03405).
4) 3-Dehydroshikimate <=> Shikimate. Reaction R02413. No gene is listed for this step.
5) Shikimate => Shikimate 3-phosphate. ATP + Shikimate <=> ADP + Shikimate 3-phosphate (R02412, EC 2.7.1.71). Catalysed by shikimate kinase: OOK60_01790.
6) Shikimate 3-phosphate <=> 5-O-(1-Carboxyvinyl)-3-phosphoshikimate. Phosphoenolpyruvate + Shikimate 3-phosphate <=> Orthophosphate + 5-O-(1-Carboxyvinyl)-3-phosphoshikimate (R03460, EC 2.5.1.19). Catalysed by 3-phosphoshikimate 1-carboxyvinyltransferase: aroA (OOK60_07735).
7) 5-O-(1-Carboxyvinyl)-3-phosphoshikimate => Chorismate. 5-O-(1-Carboxyvinyl)-3-phosphoshikimate <=> Chorismate + Orthophosphate (R01714, EC 4.2.3.5). Catalysed by chorismate synthase: aroC (OOK60_01545).

Phenylalanine biosynthesis, chorismate => phenylpyruvate => phenylalanine (module M00024, partly present):
1) Chorismate <=> Prephenate (R01715, EC 5.4.99.5). Catalysed by chorismate mutase: aroH (OOK60_05955).
2) Prephenate => Phenylpyruvate. Prephenate <=> Phenylpyruvate + H2O + CO2 (R01373, EC 4.2.1.51). Catalysed by prephenate dehydratase: pheA (OOK60_06490).
3) Phenylpyruvate <=> L-Phenylalanine. L-Phenylalanine + 2-Oxoglutarate <=> Phenylpyruvate + L-Glutamate (R00694, EC 2.6.1.1, 2.6.1.9). Catalysed by aspartate aminotransferase: OOK60_04265; histidinol-phosphate aminotransferase: OOK60_01970.

Further reactions:
- 3-(4-Hydroxyphenyl)pyruvate <=> L-Tyrosine. L-Tyrosine + 2-Oxoglutarate <=> 3-(4-Hydroxyphenyl)pyruvate + L-Glutamate (R00734, EC 2.6.1.1, 2.6.1.9). Catalysed by aspartate aminotransferase: OOK60_04265; histidinol-phosphate aminotransferase: OOK60_01970.
- L-Arogenate => L-Tyrosine. L-Arogenate + NADP+ <=> L-Tyrosine + CO2 + NADPH + H+ (R00733, EC 1.3.1.78). Catalysed by arogenate dehydrogenase (NADP+): OOK60_00410.
- L-Arogenate => L-Phenylalanine. L-Arogenate <=> L-Phenylalanine + H2O + CO2 (R00691, EC 4.2.1.51). Catalysed by prephenate dehydratase: pheA.
- Indoleglycerol phosphate <=> Indole. Indoleglycerol phosphate <=> Indole + D-Glyceraldehyde 3-phosphate (R02340, EC 4.2.1.20). Catalysed by tryptophan synthase alpha chain: trpA; tryptophan synthase beta chain: trpB.
- Indole => L-Tryptophan. L-Serine + Indole <=> L-Tryptophan + H2O (R00674, EC 4.2.1.20). Catalysed by tryptophan synthase alpha chain: trpA; tryptophan synthase beta chain: trpB.

Modules complete in this genome:
- Tryptophan biosynthesis, chorismate => tryptophan (M00023)
